UMP biosynthesis via salvage pathway in Alteromonas hispanica

Class: Pyrimidine metabolism. Proteins placed by automatic annotation (unreviewed entries).

Sub-pathway: UMP from uracil
Step 1 of 1: uracil phosphoribosyltransferase (EC 2.4.2.9). Genes: upp (GTW09_08980, A0A6L9MTS1)
  UMP + diphosphate = 5-phospho-alpha-D-ribose 1-diphosphate + uracil [RHEA:13017]

Sub-pathway: UMP from uridine
Step 1 of 1: uridine/cytidine kinase (EC 2.7.1.48). Genes: GTW09_14680 (A0A6L9MX20)
  cytidine + ATP = CMP + ADP + H(+) [RHEA:24674]
  uridine + ATP = UMP + ADP + H(+) [RHEA:16825]
